L-proline biosynthesis in Triatoma infestans

Class: Amino-acid biosynthesis. Proteins placed by automatic annotation (unreviewed entries).

Sub-pathway: L-glutamate 5-semialdehyde from L-glutamate
Step 2 of 2: glutamate-5-semialdehyde dehydrogenase (EC 1.2.1.41); glutamate 5-kinase (EC 2.7.2.11). Genes: A0A023F5I9
  L-glutamate 5-semialdehyde + phosphate + NADP(+) = L-glutamyl 5-phosphate + NADPH + H(+) [RHEA:19541]
  L-glutamate + ATP = L-glutamyl 5-phosphate + ADP [RHEA:14877]

Sub-pathway: L-glutamate 5-semialdehyde from L-ornithine
Step 1 of 1: ornithine aminotransferase (EC 2.6.1.13). Genes: A0A023FA67
  a 2-oxocarboxylate + L-ornithine = L-glutamate 5-semialdehyde + an L-alpha-amino acid [RHEA:13877]

Sub-pathway: L-proline from L-glutamate 5-semialdehyde
Step 1 of 1: pyrroline-5-carboxylate reductase (EC 1.5.1.2). Genes: A0A023F082
  L-proline + NADP(+) = (S)-1-pyrroline-5-carboxylate + NADPH + 2 H(+) [RHEA:14109]
Step 1 of 1: pyrroline-5-carboxylate reductase (EC 1.5.1.2). Genes: A0A023F1E3
  L-proline + NADP(+) = (S)-1-pyrroline-5-carboxylate + NADPH + 2 H(+) [RHEA:14109]
  L-proline + NAD(+) = (S)-1-pyrroline-5-carboxylate + NADH + 2 H(+) [RHEA:14105]
